A KEGG organism pathway
Organism: Larus michahellis (yellow-legged gull) (Eukaryotes > Animals > Birds > other Neoaves)
The steps and any description are KEGG's general ones. This genome's genes are matched to them by orthology.
Only part of this genome's gene assignments is listed here.

[Interactions and regulation (reference wiring, genes placed by orthology)]
- HGS binds TSG101.
- PPIA binds TNPO3.
- TNPO3 binds CPSF6/CPSF7.
- CPSF6/CPSF7 binds TNPO3.
- TNPO3 binds PPIA.
- AFF4 binds CDK9, CCNT1/CCNT2 and MLLT1/MLLT3.
- CDK9 phosphorylates NELFA/NELFB and SUPT4H1/SUPT5H.

[Genes]
- FURIN (141748349): (RefSeq) furin [K01349; EC 3.4.21.75]
- CDK9 (141751572): cyclin-dependent kinase 9 [K02211; EC 2.7.11.22, 2.7.11.23]
- PPIA (141733296): peptidyl-prolyl cis-trans isomerase A (cyclophilin A) [K03767; EC 5.2.1.8]
- 141738967: C-C chemokine receptor type 5-like [K04180]
- CXCR4 (141746773): C-X-C chemokine receptor type 4 [K04189]
- EP300 (141739968): E1A/CREB-binding protein [K04498; EC 2.3.1.48]
- CREBBP (141748002): E1A/CREB-binding protein [K04498; EC 2.3.1.48]
- KAT2A (141732498): histone acetyltransferase [K06062; EC 2.3.1.48]
- KAT2B (141738897): histone acetyltransferase [K06062; EC 2.3.1.48]
- CD4 (141745170): T-cell surface glycoprotein CD4 [K06454]
- PIN1 (141734851): peptidyl-prolyl cis-trans isomerase NIMA-interacting 1 [K09578; EC 5.2.1.8]
- MAP1S (141734216): microtubule-associated protein 1 [K10429]
- MAP1B (141735832): microtubule-associated protein 1 [K10429]
- 141737124: microtubule-associated protein 1 [K10429]
- MAP1A (141748456): microtubule-associated protein 1 [K10429]
- SMARCB1 (141750860): SWI/SNF-related matrix-associated actin-dependent regulator of chromatin subfamily B member 1 [K11648]
- RGPD4 (141732107): E3 SUMO-protein ligase RanBP2 [K12172; EC 2.3.2.-]
- HGS (141751055): (RefSeq) hepatocyte growth factor-regulated tyrosine kinase substrate isoform X1 [K12182]
- TSG101 (141742732): (RefSeq) tumor susceptibility gene 101 protein isoform X1 [K12183]
- CHMP4B (141750239): (RefSeq) charged multivesicular body protein 4b [K12194]
- CHMP6 (141751203): (RefSeq) charged multivesicular body protein 6 [K12195]
- VPS4B (141739243): (RefSeq) vacuolar protein sorting-associated protein 4B isoform X1 [K12196]
- VPS4A (141741695): (RefSeq) vacuolar protein sorting-associated protein 4A [K12196]
- PDCD6IP (141739004): (RefSeq) programmed cell death 6-interacting protein isoform X1 [K12200]
- XPO1 (141740222): exportin-1 [K14290]
- NUP153 (141739162): nuclear pore complex protein Nup153 [K14296]
- CPSF6 (141737910): cleavage and polyadenylation specificity factor subunit 6/7 [K14398]
- CPSF7 (141742944): cleavage and polyadenylation specificity factor subunit 6/7 [K14398]
- 141737877: interferon-induced GTP-binding protein Mx [K14754]
- SUPT4H1 (141746436): transcription elongation factor SPT4 [K15171]
- SUPT5H (141736736): transcription elongation factor SPT5 [K15172]
- NELFA (141743383): negative elongation factor A [K15179]
- NELFB (141751583): negative elongation factor B [K15180]
- AFF4 (141749941): AF4/FMR2 family member 4 [K15185]
- MLLT1 (141734093): YEATS domain-containing protein 1/3 [K15187]
- MLLT3 (141736391): YEATS domain-containing protein 1/3 [K15187]
- CCNT1 (141733937): cyclin T [K15188]
- CCNT2 (141746476): cyclin T [K15188]
- TNPO3 (141738042): transportin-3 [K15436]
- BICD1 (141741904): (RefSeq) protein bicaudal D homolog 1 isoform X1 [K18739]
- BICD2 (141749464): (RefSeq) protein bicaudal D homolog 2 isoform X1 [K18739]
- SAMHD1 (141750259): deoxynucleoside triphosphate triphosphohydrolase SAMHD1 [K22544; EC 3.1.5.-]
- SERINC5 (141735764): (RefSeq) serine incorporator 5 isoform X1 [K25655]
- SERINC3 (141750413): (RefSeq) serine incorporator 3 [K25661]
- FEZ1 (141732259): (RefSeq) fasciculation and elongation protein zeta-1 isoform X1 [K25663]
- MDFIC (141749711): MyoD family inhibitor domain-containing protein [K27688]

The pathway described above: Viral life cycle - HIV-1 - Larus michahellis (yellow-legged gull)
KEGG pathway lmic03250
Class: Genetic Information Processing > Information processing in viruses
